Tricarboxylic acid cycle in Pseudothermotoga thermarum DSM 5069

Class: Carbohydrate metabolism. Proteins placed by automatic annotation (unreviewed entries).

Other members. Genes: Theth_0202 (F7YV20)
